L-ascorbate biosynthesis in Streptomyces qinzhouensis

Class: Cofactor biosynthesis. Proteins placed by automatic annotation (unreviewed entries).

Other members. Genes: FQU76_26670 (A0A5B8ILS4)
